4 hydroxyphenylacetate catabolism in Bacillus glycinifermentans
Subsystem of EMBL GEMs Bacillus glycinifermentans, a genome-scale metabolic model of Bacillus glycinifermentans. It holds 5 reactions and 3 genes.
The model file names no subsystems; reactions are grouped by the subsystem or pathway that their identifiers have in BiGG, VMH, KEGG or MetaCyc, so a group may be only a fragment of its pathway.

- FADH2 + O2 + 4-Hydroxyphenylacetate -> FAD + H2O + 3-4-Dihydroxyphenylacetate in the cytosol. 4 hydroxyphenylacetate 3 monooxygenase FADH2 (EC 1.14.14.9), encoded by hpaB.
- O2 + 3-4-Dihydroxyphenylacetate -> H+ + 2-Hydroxy-5-carboxymethylmuconate-Semialdehyde in the cytosol. 3 4 dihydroxyphenylacetate 2 3 dioxygenase (EC 1.13.11.15), no gene assigned.
- H2O + NAD+ + 2-Hydroxy-5-carboxymethylmuconate-Semialdehyde -> 2 H+ + NADH + 5-Carboxymethyl-2-hydroxymuconate in the cytosol. 4 carboxy 2 hydroxymuconate 6 semialdehyde dehydrogenase (EC 1.2.1.60), encoded by EQZ20_RS20080.
- H+ + NADH + O2 + 4-Hydroxyphenylacetate -> H2O + NAD+ + 3-4-Dihydroxyphenylacetate in the cytosol. 4 hydroxyphenylacetate 3 monooxygenase nadh (EC 1.14.14.9), encoded by hpaB.
- H+ + 5-Carboxy-2-oxohept-3-enedioate -> CO2 + 2-Hydroxyhepta-2-4-dienedioate in the cytosol. 5 carboxy 2 oxohept 3 enedioate decarboxylation, encoded by EQZ20_RS06320.

Genes: hpaB, EQZ20_RS20080, EQZ20_RS06320